FMN biosynthesis in Rhodopirellula islandica

Class: Cofactor biosynthesis. Proteins placed by automatic annotation (unreviewed entries).

Sub-pathway: FMN from riboflavin (ATP route)
Step 1 of 1: riboflavin kinase (EC 2.7.1.26); FAD synthase (EC 2.7.7.2). Genes: RISK_006196 (A0A0J1B4N4)
  riboflavin + ATP = FMN + ADP + H(+) [RHEA:14357]
  FMN + ATP + H(+) = FAD + diphosphate [RHEA:17237]
